Organism: Fischerella NIES-3754, genome GCF_001548455.1 (Cyanobacteriota); 7 of 8 orthologous groups of one pathway present.

- Zwf, Glucose-6-phosphate dehydrogenase (COG0364; EC 1.1.1.49): FIS3754_RS05205 (WP_062244631.1, 509 aa), FIS3754_RS26135 (WP_231936420.1, 103 aa), FIS3754_RS26140 (WP_231936525.1, 56 aa)
- Pgl, 6-phosphogluconolactonase (COG0363; EC 3.1.1.31): FIS3754_RS02525 (WP_062243340.1, 240 aa), FIS3754_RS13030 (WP_062247220.1, 267 aa)
- Gnd, 6-phosphogluconate dehydrogenase (COG0362; EC 1.1.1.44): FIS3754_RS19855 (WP_016864745.1, 476 aa)
- Rpe, Ribulose-5-phosphate 3-epimerase (COG0036; EC 5.1.3.1): FIS3754_RS19210 (WP_009458397.1, 235 aa)
- RpiA, Ribose 5-phosphate isomerase A (COG0120; EC 5.3.1.6): FIS3754_RS12655 (WP_062247160.1, 236 aa)
- TktA, Transketolase (COG0021; EC 2.2.1.1): FIS3754_RS02300 (WP_062243244.1, 670 aa), FIS3754_RS13090 (WP_062247228.1, 638 aa), FIS3754_RS14005 (WP_062247444.1, 633 aa)
- TalB, Transaldolase (COG0176; EC 2.2.1.2): FIS3754_RS05210 (WP_062244633.1, 381 aa), FIS3754_RS09420 (WP_062246267.1, 334 aa), FIS3754_RS09820 (WP_062246385.1, 409 aa)
Not found in this genome: RpiB (COG0698)

Pathway or system: Pentose phosphate pathway.
